MapMan bin: Nutrient uptake > nitrogen assimilation > nitrate uptake system > signalling factor (NRG2)
Species: Cenchrus purpureus
Database: MapMan bin assignment (PLAZA 5.0)
Identifier: 25.1.2.2
Parent bin: Nutrient uptake > nitrogen assimilation > nitrate uptake system

Genes assigned to this bin (3):
- GWHGAORA028330
- GWHGAORA028364
- GWHGAORA052781
